Regulon: Pbr016201.1 targets
Species: Pyrus bretschneideri
Database: PlantRegMap
Method: promoter scan with the factor's binding motif, no further support

Genes with the motif in their promoter (84):
Pbr000335.1, Pbr001183.1, Pbr001724.1, Pbr002651.1, Pbr003312.1, Pbr005251.1, Pbr006472.1, Pbr007226.1, Pbr007318.1, Pbr008047.1, Pbr008765.1, Pbr009024.1, Pbr009913.1, Pbr009916.1, Pbr010973.1, Pbr011198.1, Pbr011642.1, Pbr012521.1, Pbr012790.1, Pbr013124.1, Pbr013405.1, Pbr013766.1, Pbr013888.2, Pbr014436.1, Pbr014679.1,
Pbr014711.1, Pbr015071.1, Pbr015092.1, Pbr015765.2, Pbr015975.1, Pbr017389.1, Pbr017421.1, Pbr018465.1, Pbr019790.1, Pbr020043.1, Pbr020357.1, Pbr020362.1, Pbr020817.1, Pbr021446.1, Pbr021822.2, Pbr022426.1, Pbr022704.1, Pbr023180.1, Pbr023265.1, Pbr023534.1, Pbr024154.1, Pbr024457.1, Pbr024486.1, Pbr026267.1, Pbr027289.1,
Pbr027555.2, Pbr027631.1, Pbr027690.1, Pbr027927.1, Pbr028278.1, Pbr028554.1, Pbr029892.1, Pbr030210.1, Pbr030279.1, Pbr030553.1, Pbr030909.1, Pbr031268.1, Pbr031960.1, Pbr032044.1, Pbr032055.1, Pbr032197.1, Pbr032826.1, Pbr032989.1, Pbr034657.1, Pbr034699.1, Pbr035100.1, Pbr035942.1, Pbr035943.1, Pbr036252.1, Pbr037784.1,
Pbr038360.1, Pbr040626.1, Pbr040702.1, Pbr041328.1, Pbr041542.1, Pbr041674.1, Pbr041800.1, Pbr042099.1, Pbr042869.1
